Pathway: DNA replication - Glutamicibacter creatinolyticus
KEGG pathway gcr03030
Organism: Glutamicibacter creatinolyticus (Prokaryotes > Bacteria > Actinomycetota > Glutamicibacter)
The steps and any description are KEGG's general ones. This genome's genes are matched to them by orthology.
Class: Genetic Information Processing > Replication and repair

A complex network of interacting proteins and enzymes is required for DNA replication. Generally, DNA replication follows a multistep enzymatic pathway. At the DNA replication fork, a DNA helicase (DnaB or MCM complex) precedes the DNA synthetic machinery and unwinds the duplex parental DNA in cooperation with the SSB or RPA. On the leading strand, replication occurs continuously in a 5 to 3 direction, whereas on the lagging strand, DNA replication occurs discontinuously by synthesis and joining of short Okazaki fragments. In prokaryotes, the leading strand replication apparatus consists of a DNA polymerase (pol III core), a sliding clamp (beta), and a clamp loader (gamma delta complex). The DNA primase (DnaG) is needed to form RNA primers. Normally, during replication of the lagging-strand DNA template, an RNA primer is removed either by an RNase H or by the 5 to 3 exonuclease activity of DNA pol I, and the DNA ligase joins the Okazaki fragments. In eukaryotes, three DNA polymerases (alpha, delta, and epsilon) have been identified. DNA primase forms a permanent complex with DNA polymerase alpha. PCNA and RFC function as a clamp and a clamp loader. FEN 1 and RNase H1 remove the RNA from the Okazaki fragments and DNA ligase I joins the DNA.

## Genes
- GcLGCM259_1077: Exonuclease [K02342; EC 2.7.7.7]
- GcLGCM259_1909: DNA polymerase III subunit epsilon [K02342; EC 2.7.7.7]
- dnaE (GcLGCM259_1833): DNA polymerase III subunit alpha [K02337; EC 2.7.7.7]
- dnaX_1 (GcLGCM259_0272): DNA polymerase III subunit tau [K02343; EC 2.7.7.7]
- holB (GcLGCM259_0410): DNA polymerase III subunit delta [K02341; EC 2.7.7.7]
- holA (GcLGCM259_1465): DNA polymerase III subunit delta [K02340; EC 2.7.7.7]
- dnaN (GcLGCM259_0002): DNA polymerase III subunit beta [K02338; EC 2.7.7.7]
- GcLGCM259_2786: Replicative DNA helicase [K02314; EC 5.6.2.3]
- GcLGCM259_2928: Replicative DNA helicase [K02314; EC 5.6.2.3]
- dnaG (GcLGCM259_0747): DNA primase [K02316; EC 2.7.7.101]
- ssb_1 (GcLGCM259_1642): Single-stranded DNA-binding protein [K03111]
- GcLGCM259_2939: Single-stranded DNA-binding protein [K03111]
- GcLGCM259_2343: DUF4440 domain-containing protein [K03469; EC 3.1.26.4]
- rnhB (GcLGCM259_1285): Ribonuclease HII [K03470; EC 3.1.26.4]
- polA_1 (GcLGCM259_1711): DNA polymerase I [K02335; EC 2.7.7.7]
- ligA (GcLGCM259_0681): DNA ligase [K01972; EC 6.5.1.2]
